# Two-component system - Methylobacterium fujisawaense
KEGG pathway mfuj02020
Organism: Methylobacterium fujisawaense (Prokaryotes > Bacteria > Alphaproteobacteria > Methylobacterium)
Projected from a reference pathway through KEGG orthologs, so not all of it need apply to this organism.
Only part of this genome's gene assignments is listed here.
Class: Environmental Information Processing > Signal transduction

Two-component signal transduction systems enable bacteria to sense, respond, and adapt to changes in their environment or in their intracellular state. Each two-component system consists of a sensor protein-histidine kinase (HK) and a response regulator (RR). In the prototypical two-component pathway, the sensor HK phosphorylates its own conserved His residue in response to a signal(s) in the environment. Subsequently, the phosphoryl group of HK is transferred onto a specific Asp residue on the RR. The activated RR can then effect changes in cellular physiology, often by regulating gene expression. Two-component pathways thus often enable cells to sense and respond to stimuli by inducing changes in transcription.

Interactions and regulation (reference wiring, genes placed by orthology)
- Key: -> activation, -| inhibition, => induced expression, =| repressed expression, --- binding, -+- dissociation, ..> indirect effect, -/- lost interaction, ... state change.
- Orthophosphate is linked to ABC766_21400 [phoR] (relation type not given)
- ABC766_21400 [phoR] -> phoB (phosphorylation)
- Potassium cation -> ABC766_09660 [kdpD]
- Nitrogen is linked to ABC766_01635 [ntrY] (relation type not given)
- ABC766_28910 [cheR] -> ABC766_05830 [mcp] group (ABC766_05830 [mcp], ABC766_07630 [mcp], ABC766_16500 [mcp], ABC766_25595 [mcp], ABC766_30445 [mcp]) (methylation)
- ABC766_31060 [divK] -> ABC766_27965 [pleC]/ABC766_31610 [pleC]

Genes
- petA (ABC766_06965): ubiquinol-cytochrome c reductase iron-sulfur subunit [K00411; EC 7.1.1.8]
- ABC766_14240: cytochrome ubiquinol oxidase subunit I [K00425; EC 7.1.1.7]
- cydB (ABC766_07425): cytochrome bd ubiquinol oxidase subunit II [K00426; EC 7.1.1.7]
- cydB (ABC766_14235): cytochrome bd ubiquinol oxidase subunit II [K00426; EC 7.1.1.7]
- cydB (ABC766_14500): cytochrome bd ubiquinol oxidase subunit II [K00426; EC 7.1.1.7]
- ABC766_28910: protein-glutamate O-methyltransferase CheR [K00575; EC 2.1.1.80]
- ABC766_05745: acetyl-CoA acetyltransferase [K00626; EC 2.3.1.9]
- bktB (ABC766_16620): beta-ketothiolase BktB [K00626; EC 2.3.1.9]
- ABC766_15305: alkaline phosphatase D family protein [K01113; EC 3.1.3.1]
- kdpA (ABC766_09640): potassium-transporting ATPase potassium-binding subunit [K01546]
- kdpB (ABC766_09650): potassium-transporting ATPase ATP-binding subunit [K01547; EC 7.2.2.6]
- ABC766_28385: CoA ester lyase [K01644; EC 4.1.3.34]
- ABC766_15545: polysaccharide biosynthesis/export family protein [K01991]
- cpaB (ABC766_20425): pilus assembly protein CpaB [K02279]
- dnaA (ABC766_10965): chromosomal replication initiator protein [K02313]
- ABC766_25225: flagellin [K02406]
- ABC766_20530: hypothetical protein [K02651]
- rpoN (ABC766_27660): RNA polymerase sigma-54 factor [K03092]
- ABC766_05830: PAS domain-containing methyl-accepting chemotaxis protein [K03406]
- ABC766_07630: HAMP domain-containing methyl-accepting chemotaxis protein [K03406]
- ABC766_16500: methyl-accepting chemotaxis protein [K03406]
- ABC766_25595: methyl-accepting chemotaxis protein [K03406]
- ABC766_30445: PAS domain S-box protein [K03406]
- ABC766_18930: chemotaxis protein CheW [K03407; EC 2.7.13.3]
- msrP (ABC766_06465): methionine sulfoxide reductase catalytic subunit [K07147; EC 1.8.-.-]
- ABC766_21400: ATP-binding protein [K07636; EC 2.7.13.3]
- ABC766_09660: sensor histidine kinase KdpD [K07646; EC 2.7.13.3]
- phoB (ABC766_28120): two-component system, OmpR family, phosphate regulon response regulator PhoB [K07657]
- ntrC (ABC766_28985): two-component system, NtrC family, nitrogen regulation response regulator GlnG [K07712]
- ABC766_27965: ATP-binding protein [K07716; EC 2.7.13.3]
- ABC766_31610: HAMP domain-containing sensor histidine kinase [K07716; EC 2.7.13.3]
- oxlT (ABC766_11500): MFS transporter, OFA family, oxalate/formate antiporter [K08177]
- oxlT (ABC766_23285): MFS transporter, OFA family, oxalate/formate antiporter [K08177]
- oxlT (ABC766_26350): MFS transporter, OFA family, oxalate/formate antiporter [K08177]
- pufA (ABC766_26245): light-harvesting complex 1 alpha chain [K08926]
- pufB (ABC766_26240): light-harvesting complex 1 beta chain [K08927]
- pufL (ABC766_26250): photosynthetic reaction center L subunit [K08928]
- pufM (ABC766_26255): photosynthetic reaction center M subunit [K08929]
- ABC766_28545: amino acid ABC transporter permease [K10003]
- ABC766_31060: response regulator [K11443]
- ABC766_18925: histidine phosphotransferase family protein [K13588]
- ABC766_01635: PAS domain-containing sensor histidine kinase [K13598; EC 2.7.13.3]
- fixJ (ABC766_19225): response regulator FixJ [K14987]
- ABC766_21740: ATP-binding protein [K20975; EC 2.7.13.3]
